# Monobactam biosynthesis - Candidatus Portiera aleyrodidarum BT-B-HRs
KEGG pathway ple00261
Organism: Candidatus Portiera aleyrodidarum BT-B-HRs (Prokaryotes > Bacteria > other Gammaproteobacteria > Portiera)
Projected from a reference pathway through KEGG orthologs, so not all of it need apply to this organism.
Class: Metabolism > Biosynthesis of other secondary metabolites

## Reactions
L-Aspartate => 4-Phospho-L-aspartate. ATP + L-Aspartate <=> ADP + 4-Phospho-L-aspartate (R00480, EC 2.7.2.4). Catalysed by aspartate kinase: B186_231.
Pyruvate + L-Aspartate 4-semialdehyde => (2S,4S)-4-Hydroxy-2,3,4,5-tetrahydrodipicolinate. L-Aspartate 4-semialdehyde + Pyruvate <=> (2S,4S)-4-Hydroxy-2,3,4,5-tetrahydrodipicolinate + H2O (R10147, EC 4.3.3.7). Catalysed by 4-hydroxy-tetrahydrodipicolinate synthase: dapA (B186_152).

## Other genes on the map
asd (B186_038): aspartate-semialdehyde dehydrogenase [K00133; EC 1.2.1.11]
